# Pyrimidine metabolism - Thiomonas arsenitoxydans
KEGG pathway thi00240
Organism: Thiomonas arsenitoxydans (Prokaryotes > Bacteria > Betaproteobacteria > Thiomonas)
Derived from the reference map by orthology, which does not show that the pathway is active here.
Class: Metabolism > Nucleotide metabolism

Pyrimidine degradation, uracil => beta-alanine, thymine => 3-aminoisobutanoate (module M00046, complete in this genome)
Step 1: Uracil <=> 5,6-Dihydrouracil. 5,6-Dihydrouracil + NAD+ <=> Uracil + NADH + H+ (R00977, EC 1.3.1.1). Catalysed by dihydropyrimidine dehydrogenase (NAD+) subunit PreT: THI_3628; dihydropyrimidine dehydrogenase (NAD+) subunit PreA: pydA (THI_3627).
Step 2: 5,6-Dihydrouracil <=> 3-Ureidopropionate. 5,6-Dihydrouracil + H2O <=> 3-Ureidopropionate (R02269, EC 3.5.2.2). Catalysed by dihydropyrimidinase: dht (THI_3626).
Step 3: 3-Ureidopropionate => beta-Alanine. 3-Ureidopropionate + H2O <=> beta-Alanine + CO2 + Ammonia (R00905, EC 3.5.1.6). Catalysed by beta-ureidopropionase / N-carbamoyl-L-amino-acid hydrolase: THI_2594, atcC (THI_3625).
Step 4: New starting compound: Thymine <=> (R)-5,6-Dihydrothymine. (R)-5,6-Dihydrothymine + NAD+ <=> Thymine + NADH + H+ (R11026, EC 1.3.1.1). Catalysed by dihydropyrimidine dehydrogenase (NAD+) subunit PreT: THI_3628; dihydropyrimidine dehydrogenase (NAD+) subunit PreA: pydA.
Step 5: (R)-5,6-Dihydrothymine <=> (R)-3-Ureidoisobutyrate. (R)-5,6-Dihydrothymine + H2O <=> (R)-3-Ureidoisobutyrate (R03055, EC 3.5.2.2). Catalysed by dihydropyrimidinase: dht.
Step 6: (R)-3-Ureidoisobutyrate => (R)-3-Amino-2-methylpropanoate. (R)-3-Ureidoisobutyrate + H2O <=> (R)-3-Amino-2-methylpropanoate + CO2 + Ammonia (R04666, EC 3.5.1.6). Catalysed by beta-ureidopropionase / N-carbamoyl-L-amino-acid hydrolase: THI_2594, atcC.

Pyrimidine deoxyribonucleotide biosynthesis, UDP => dTTP (module M00938, complete in this genome)
Step 1: UDP => dUDP. dUDP + Thioredoxin disulfide + H2O <=> Thioredoxin + UDP (R02018, EC 1.17.4.1). Catalysed by ribonucleoside-diphosphate reductase alpha chain: THI_0572, THI_0648; ribonucleoside-diphosphate reductase beta chain: THI_0650.
Step 2: dUDP <=> dUTP. ATP + dUDP <=> ADP + dUTP (R02331, EC 2.7.4.6). Catalysed by nucleoside-diphosphate kinase: ndk (THI_2202).
Step 3: dUTP => dUMP. dUTP + H2O <=> dUMP + Diphosphate (R02100, EC 3.6.1.23). Catalysed by dUTP diphosphatase: dut (THI_1020).
Step 4: dUMP => dTMP. dUMP + 5,10-Methylenetetrahydrofolate <=> Dihydrofolate + dTMP (R02101, EC 2.1.1.45). Catalysed by thymidylate synthase: thyA (THI_1752).
Step 5: dTMP => dTDP. ATP + dTMP <=> ADP + dTDP (R02094, EC 2.7.4.9). Catalysed by dTMP kinase: THI_1878.
Step 6: dTDP <=> dTTP. ATP + dTDP <=> ADP + dTTP (R02093, EC 2.7.4.6). Catalysed by nucleoside-diphosphate kinase: ndk.

Pyrimidine ribonucleotide biosynthesis, UMP => UDP/UTP,CDP/CTP (module M00052, complete in this genome)
Step 1: UMP <=> UDP. ATP + UMP <=> ADP + UDP (R00158, EC 2.7.4.22). Catalysed by uridylate kinase: pyrH (THI_2470).
Step 2: UDP <=> UTP. ATP + UDP <=> ADP + UTP (R00156, EC 2.7.4.6). Catalysed by nucleoside-diphosphate kinase: ndk.
Step 3: UTP => CTP. ATP + UTP + Ammonia <=> ADP + Orthophosphate + CTP (R00571, EC 6.3.4.2). Catalysed by CTP synthase: pyrG (THI_2654). Alternatively: ATP + UTP + L-Glutamine + H2O <=> ADP + Orthophosphate + CTP + L-Glutamate (R00573, EC 6.3.4.2). Catalysed by CTP synthase: pyrG.
Step 4: CTP <=> CDP. ATP + CDP <=> ADP + CTP (R00570, EC 2.7.4.6). Catalysed by nucleoside-diphosphate kinase: ndk.

Deoxyribonucleotide biosynthesis, ADP/GDP/CDP/UDP => dATP/dGTP/dCTP/dUTP (module M00053, complete in this genome)
Step 1: ADP => dADP. dADP + Thioredoxin disulfide + H2O <=> Thioredoxin + ADP (R02017, EC 1.17.4.1). Catalysed by ribonucleoside-diphosphate reductase alpha chain: THI_0572, THI_0648; ribonucleoside-diphosphate reductase beta chain: THI_0650.
Step 2: dADP => dATP. ATP + dADP <=> ADP + dATP (R01137, EC 2.7.4.6). Catalysed by nucleoside-diphosphate kinase: ndk.
Step 3: New starting compound: GDP => dGDP. dGDP + Thioredoxin disulfide + H2O <=> GDP + Thioredoxin (R02019, EC 1.17.4.1). Catalysed by ribonucleoside-diphosphate reductase alpha chain: THI_0572, THI_0648; ribonucleoside-diphosphate reductase beta chain: THI_0650.
Step 4: dGDP => dGTP. ATP + dGDP <=> ADP + dGTP (R01857, EC 2.7.4.6). Catalysed by nucleoside-diphosphate kinase: ndk.
Step 5: New starting compound: CDP => dCDP. dCDP + Thioredoxin disulfide + H2O <=> Thioredoxin + CDP (R02024, EC 1.17.4.1). Catalysed by ribonucleoside-diphosphate reductase alpha chain: THI_0572, THI_0648; ribonucleoside-diphosphate reductase beta chain: THI_0650.
Step 6: dCDP <=> dCTP. ATP + dCDP <=> ADP + dCTP (R02326, EC 2.7.4.6). Catalysed by nucleoside-diphosphate kinase: ndk.
Step 7: New starting compound: UDP => dUDP. Reaction R02018 (THI_0572, THI_0648, THI_0650), as in step 1 of module M00938.
Step 8: dUDP <=> dUTP. Reaction R02331 (ndk), as in step 2 of module M00938.

De novo pyrimidine biosynthesis, glutamine (+ PRPP) => UMP (module M00051, partly present)
Step 1: L-Glutamine => Carbamoyl phosphate. 2 ATP + L-Glutamine + HCO3- + H2O <=> 2 ADP + Orthophosphate + L-Glutamate + Carbamoyl phosphate (R00575, EC 6.3.5.5). Catalysed by carbamoyl-phosphate synthase large subunit: carB (THI_2153); carbamoyl-phosphate synthase small subunit: carA (THI_2155).
Step 2: Carbamoyl phosphate => N-Carbamoyl-L-aspartate. Carbamoyl phosphate + L-Aspartate <=> Orthophosphate + N-Carbamoyl-L-aspartate (R01397, EC 2.1.3.2). Catalysed by aspartate carbamoyltransferase catalytic subunit: pyrB (THI_2948).
Step 3: N-Carbamoyl-L-aspartate <=> (S)-Dihydroorotate. (S)-Dihydroorotate + H2O <=> N-Carbamoyl-L-aspartate (R01993, EC 3.5.2.3). Catalysed by dihydroorotase: pyrC (THI_0391), THI_2949.
Step 4: (S)-Dihydroorotate <=> Orotate. (S)-Dihydroorotate + Quinone <=> Orotate + Hydroquinone (R01868, EC 1.3.5.2). Catalysed by dihydroorotate dehydrogenase: pyrD (THI_2688).
Step 5: Orotate + 5-Phospho-alpha-D-ribose 1-diphosphate <=> Orotidine 5'-phosphate. Orotidine 5'-phosphate + Diphosphate <=> Orotate + 5-Phospho-alpha-D-ribose 1-diphosphate (R01870, EC 2.4.2.10). Catalysed by orotate phosphoribosyltransferase: pyrE (THI_0058).
Step 6: Orotidine 5'-phosphate => UMP. Orotidine 5'-phosphate <=> UMP + CO2 (R00965, EC 4.1.1.23). Catalysed by orotidine-5'-phosphate decarboxylase: THI_3230.

Further reactions
  3-Oxopropanoate => 3-Hydroxypropanoate. 3-Hydroxypropanoate + NADP+ <=> 3-Oxopropanoate + NADPH + H+ (R09289, EC 1.1.1.-). Catalysed by 3-hydroxypropanoate dehydrogenase: rutE (THI_1147).
  Uracil => UMP. UMP + Diphosphate <=> Uracil + 5-Phospho-alpha-D-ribose 1-diphosphate (R00966, EC 2.4.2.9). Catalysed by uracil phosphoribosyltransferase: upp (THI_1176); pyrimidine operon attenuation protein / uracil phosphoribosyltransferase: THI_2947.
  UMP => Uridine. UMP + H2O <=> Uridine + Orthophosphate (R00963, EC 3.1.3.5). Catalysed by 5'-nucleotidase: THI_3315; 5'/3'-nucleotidase: surE (THI_0420).
  Uridine <=> Uracil. Uridine + Orthophosphate <=> Uracil + alpha-D-Ribose 1-phosphate (R01876, EC 2.4.2.2). Catalysed by purine/pyrimidine-nucleoside phosphorylase: THI_2571.
  dUMP => dUDP. ATP + dUMP <=> ADP + dUDP (R02098, EC 2.7.4.9). Catalysed by dTMP kinase: THI_1878.
  dUMP => Deoxyuridine. dUMP + H2O <=> Deoxyuridine + Orthophosphate (R02102, EC 3.1.3.5). Catalysed by 5'-nucleotidase: THI_3315; 5'/3'-nucleotidase: surE.
  dTMP => Thymidine. dTMP + H2O <=> Thymidine + Orthophosphate (R01569, EC 3.1.3.5). Catalysed by 5'-nucleotidase: THI_3315; 5'/3'-nucleotidase: surE.
  Thymidine <=> Thymine + 2-Deoxy-D-ribose 1-phosphate. Thymidine + Orthophosphate <=> Thymine + 2-Deoxy-D-ribose 1-phosphate (R01570, EC 2.4.2.2). Catalysed by purine/pyrimidine-nucleoside phosphorylase: THI_2571.
  dTTP => dTMP. dTTP + H2O <=> dTMP + Diphosphate (R11323, EC 3.6.1.-). Catalysed by nucleoside triphosphate pyrophosphatase: THI_2954.
  UTP => UMP. UTP + H2O <=> UMP + Diphosphate (R00662, EC 3.6.1.-). Catalysed by nucleoside triphosphate pyrophosphatase: THI_2954.
  CTP => CMP. CTP + H2O <=> CMP + Diphosphate (R00515, EC 3.6.1.-). Catalysed by nucleoside triphosphate pyrophosphatase: THI_2954.
  Cytosine <=> Cytidine. Cytidine + Orthophosphate <=> Cytosine + alpha-D-Ribose 1-phosphate (R02296, EC 2.4.2.2). Catalysed by purine/pyrimidine-nucleoside phosphorylase: THI_2571.
  CMP => Cytidine. CMP + H2O <=> Cytidine + Orthophosphate (R00511, EC 3.1.3.5). Catalysed by 5'-nucleotidase: THI_3315; 5'/3'-nucleotidase: surE.
  dCMP => Deoxycytidine. dCMP + H2O <=> Deoxycytidine + Orthophosphate (R01664, EC 3.1.3.5). Catalysed by 5'-nucleotidase: THI_3315; 5'/3'-nucleotidase: surE.
  2'-Deoxy-5-hydroxymethylcytidine-5'-diphosphate => 2'-Deoxy-5-hydroxymethylcytidine-5'-triphosphate. 2'-Deoxy-5-hydroxymethylcytidine-5'-diphosphate + ATP <=> 2'-Deoxy-5-hydroxymethylcytidine-5'-triphosphate + ADP (R00139, EC 2.7.4.6). Catalysed by nucleoside-diphosphate kinase: ndk.
  dCTP => dUTP. dCTP + H2O <=> dUTP + Ammonia (R02325, EC 3.5.4.13). Catalysed by dCTP deaminase: THI_0653.
  3'-UMP => Uridine. 3'-UMP + H2O <=> Uridine + Orthophosphate (R01877, EC 3.1.3.6). Catalysed by 5'/3'-nucleotidase: surE.
  3'-CMP => Cytidine. 3'-CMP + H2O <=> Cytidine + Orthophosphate (R02370, EC 3.1.3.6). Catalysed by 5'/3'-nucleotidase: surE.

Modules complete in this genome
  Pyrimidine degradation, uracil => beta-alanine, thymine => 3-aminoisobutanoate (M00046)
  Pyrimidine ribonucleotide biosynthesis, UMP => UDP/UTP,CDP/CTP (M00052)
  Deoxyribonucleotide biosynthesis, ADP/GDP/CDP/UDP => dATP/dGTP/dCTP/dUTP (M00053)
  Pyrimidine deoxyribonucleotide biosynthesis, UDP => dTTP (M00938)
